Protein lipoylation via endogenous pathway in Zeimonas arvi

Class: Protein modification. Proteins placed by automatic annotation (unreviewed entries).

Sub-pathway: protein N(6)-(lipoyl)lysine from octanoyl-[acyl-carrier-protein]
Step 1 of 2: lipoyl(octanoyl) transferase (EC 2.3.1.181). Genes: lipB (FHP08_14695, A0A5C8NSQ4)
  octanoyl-[ACP] + L-lysyl-[protein] = N(6)-octanoyl-L-lysyl-[protein] + holo-[ACP] + H(+) [RHEA:17665]
Step 2 of 2: lipoyl synthase (EC 2.8.1.8). Genes: lipA (FHP08_14690, A0A5C8NTE8)
  [[Fe-S] cluster scaffold protein carrying a second [4Fe-4S](2+) cluster] + N(6)-octanoyl-L-lysyl-[protein] + 2 oxidized [2Fe-2S]-[ferredoxin] + 2 S-adenosyl-L-methionine + 4 H(+) = [[Fe-S] cluster scaffold protein] + N(6)-[(R)-dihydrolipoyl]-L-lysyl-[protein] + 4 Fe(3+) + 2 hydrogen sulfide + 2 5'-deoxyadenosine + 2 L-methionine + 2 reduced [2Fe-2S]-[ferredoxin] [RHEA:16585]
